CTP biosynthesis via salvage pathway in Chionoecetes opilio

Class: Pyrimidine metabolism. Proteins placed by automatic annotation (unreviewed entries).

Sub-pathway: CTP from cytidine
Step 1 of 3: uridine/cytidine kinase (EC 2.7.1.48). Genes: Uckl1 (GWK47_038526, A0A8J4YKY3)
  cytidine + ATP = CMP + ADP + H(+) [RHEA:24674]
  uridine + ATP = UMP + ADP + H(+) [RHEA:16825]
